EMBL GEMs Actinoplanes awajinensis subsp mycoplanecinus NRRL B 16712: Propanoate metabolism
Organism: Actinoplanes awajinensis subsp mycoplanecinus NRRL B 16712
3 reactions and 10 genes.
The model file names no subsystems; reactions are grouped by the subsystem or pathway that their identifiers have in BiGG, VMH, KEGG or MetaCyc, so a group may be only a fragment of its pathway.

- ATP + CoA + Propionate (n-C3:0) -> AMP + Propanoyl-CoA + Diphosphate in the cytosol. Acetyl-CoA synthase (propionate) (EC 6.2.1.17), encoded by WP_067687857.1 or WP_067689711.1.
- ATP + Bicarbonate + Propanoyl-CoA -> ADP + H+ + (S)-Methylmalonyl-CoA + Phosphate in the cytosol. Propionyl-CoA carboxylase (EC 6.4.1.3), encoded by WP_067701921.1 or (WP_067687135.1 and WP_067703600.1) or (WP_067699094.1 and WP_067703600.1) or (WP_067701286.1 and WP_067701933.1).
- CoA + NAD+ + (S)-Methylmalonate semialdehyde -> CO2 + NADH + Propanoyl-CoA in the cytosol. (S)-Methylmalonate semialdehyde:NAD+ oxidoreductase (CoA-propanoylating) (EC 1.2.1.27), encoded by WP_067691946.1 or WP_067700502.1.

Genes: WP_067687857.1, WP_067689711.1, WP_067691946.1, WP_067700502.1, WP_067701921.1, WP_067687135.1, WP_067703600.1, WP_067699094.1, WP_067701286.1, WP_067701933.1